A KEGG organism pathway
Organism: Hymenobacter sp. PAMC 26628 (Prokaryotes > Bacteria > Bacteroidota > Hymenobacter)
Genes are placed on KEGG's reference pathway by orthology. The organism may not use every step.

[Genes]
* AXW84_01680: glucosylceramidase [K01201; EC 3.2.1.45]
* AXW84_08780: beta-glycosidase [K01201; EC 3.2.1.45]
* AXW84_13085: glycosyl hydrolase [K01201; EC 3.2.1.45]
* AXW84_07915: hypothetical protein [K01745; EC 4.3.1.3]

The pathway described above: Cornified envelope formation - Hymenobacter sp. PAMC 26628
KEGG pathway hyz04382
Class: Organismal Systems > Development and regeneration
